superpathay of heme b biosynthesis from glutamate

Organism: Chlamydomonas reinhardtii
Source: ChlamyCyc 9.0 (computationally predicted pathway/genome database)

Identifier: PWY-5918
Pathway class: Heme b Biosynthesis
Sub-pathways: heme b biosynthesis I (aerobic); tetrapyrrole biosynthesis I (from glutamate)
Linked pathways: L-glutamate -> L-glutamate Biosynthesis; heme b -> protoheme + (2E,6E)-farnesyl diphosphate + H2O => ferroheme o + diphosphate
Evidence: curator inference

Summary:
Supporting evidence for this pathway in Chlamydomonas reinhardtii: This pathway is on the list of Ubiquitous Plant Pathways (UPP) that was generated for the COMET project, which includes pathways that are thought to be present in all or most land plants. All UPP pathways are automatically imported into databases regardless of Pathologic predictions.

Summary from MetaCyc:

Heme (protoheme, heme b) is an iron-containing prosthetic group found in many essential proteins including cytochromes and heme-containing globins. In addition to its role in oxidative metabolism, heme also functions as a regulatory molecule in transcription, translation, protein targeting, protein stability, and cellular differentiation.

Heme is a porphyrin member of the cyclic tetrapyrroles. Even though it is biosynthesized as heme b, different derivatives of protoheme can be formed that differ in modifications to the porphyrin ring, including how it is bound to the protein, such as heme o, heme a, heme c, and heme d.

The protoheme biosynthetic pathway shown here is found in some bacteria (including Escherichia coli), archaea, and plants. In these organisms the tetrapyrrole biosynthesis pathway starts with glutamate (see tetrapyrrole biosynthesis I (from glutamate)).

In many other organisms, including animals, fungi, apicomplexan protozoa (such as the malaria parasite Plasmodium falciparum [PMID 15144063]), and members of the α-proteobacteria, the tetrapyrrole biosynthesis pathway starts with glycine and succinyl-CoA (see tetrapyrrole biosynthesis II (from glycine)). Both the glycine and glutamate pathways are present in the chloroplast-containing Euglena gracilis (reviewed in [PMID 13680202, 15576047, 12051904, 16093570]).

Both tetrapyrrole biosynthetic pathways merge at the intermediate 5-aminolevulinate. However, a branch point at uroporphyrinogen-III leads to biosynthesis of different compounds such as vitamin B12 (cobalamin) (see adenosylcobalamin biosynthesis II (aerobic)), coenzyme F430 (see factor 430 biosynthesis), siroheme (see siroheme biosynthesis), and heme D biosynthesis. A second branch point at protoporphyrin IX leads to biosynthesis of chlorophyll in plants and bacteriochlorophyll in photosynthetic bacteria (see 3,8-divinyl-chlorophyllide a biosynthesis I (aerobic, light-dependent)). In eukaryotes, heme biosynthesis spans the mitochondrial (or plastid) and cytosol compartments.

This topic has been reviewed in [PMID 13680202, 12177321, 16093570].

Reactions in order:
[tetrapyrrole biosynthesis I (from glutamate)]
1. a tRNAglu + L-glutamate + ATP => an L-glutamyl-[tRNAGlu] + diphosphate + AMP (EC 6.1.1.17; GLURS-RXN)
   no enzyme is linked to this step in the database
2. an L-glutamyl-[tRNAGlu] + NADPH + H+ => (S)-4-amino-5-oxopentanoate + NADP+ + a tRNAglu (EC 1.2.1.70; GLUTRNAREDUCT-RXN)
   enzyme: glutamyl-tRNA reductase, encoded by Cre07.g342150; evidence: computational, experimental, PMID 16158240
   enzyme: glutamyl-tRNA reductase, encoded by Cre07.g342150; evidence: computational
3. (S)-4-amino-5-oxopentanoate => 5-aminolevulinate (EC 5.4.3.8; GSAAMINOTRANS-RXN)
   enzyme: glutamate-1-semialdehyde aminotransferase, encoded by Cre03.g158000; evidence: computational
4. 2 5-aminolevulinate => H+ + 2 H2O + porphobilinogen (EC 4.2.1.24; PORPHOBILSYNTH-RXN)
   enzyme: porphobilinogen synthase, encoded by Cre02.g091050; evidence: computational
5. H2O + 4 porphobilinogen => 4 ammonium + preuroporphyrinogen (EC 2.5.1.61; OHMETHYLBILANESYN-RXN)
   enzyme: hydroxymethylbilane synthase, encoded by Cre16.g663900, Cre02.g113850; evidence: computational
6. preuroporphyrinogen => uroporphyrinogen-III + H2O (EC 4.2.1.75; UROGENIIISYN-RXN)
   enzyme: uroporphyrinogen-III synthase, encoded by Cre09.g409100; evidence: computational
[heme b biosynthesis I (aerobic)]
7. uroporphyrinogen-III + 4 H+ => coproporphyrinogen III + 4 CO2 (EC 4.1.1.37; UROGENDECARBOX-RXN)
   enzyme: uroporphyrinogen decarboxylase, encoded by Cre02.g073700, Cre02.g076300, Cre11.g467700; evidence: computational
8. coproporphyrinogen III + oxygen + 2 H+ => protoporphyrinogen IX + 2 CO2 + 2 H2O (EC 1.3.3.3; RXN0-1461)
   enzyme: coproporphyrinogen III oxidase, encoded by Cre02.g085450, Cre02.g092600; evidence: computational
   enzyme: coproporphyrinogen III oxidase, encoded by Cre02.g085450; evidence: computational, experimental, PMID 7889936
9. protoporphyrinogen IX + 3 oxygen => protoporphyrin IX + 3 hydrogen peroxide (EC 1.3.3.4; PROTOPORGENOXI-RXN)
   enzyme: protoporphyrinogen oxidase, encoded by Cre09.g396300; evidence: computational, experimental, PMID 9862501
   enzyme: protoporphyrinogen oxidase, encoded by Cre09.g396300; evidence: computational
10. protoporphyrin IX + Fe2+ <=> protoheme + 2 H+ (EC 4.99.1.1; PROTOHEMEFERROCHELAT-RXN)
   enzyme: ferrochelatase, encoded by Cre07.g339750; evidence: computational

Genes (13): Cre07.g342150, Cre03.g158000, Cre02.g091050, Cre16.g663900, Cre02.g113850, Cre09.g409100, Cre02.g073700, Cre02.g076300, Cre11.g467700, Cre02.g085450, Cre02.g092600, Cre09.g396300, Cre07.g339750
